scopoletin biosynthesis

Organism: Zea mays Ki11
Source: MaizeGDB_E2P2_Ki11 E2P2 pathway table (computationally predicted pathway/genome database)

Reaction steps:
1. S-adenosyl-L-methionine + (E)-caffeoyl-CoA => H+ + feruloyl-CoA + S-adenosyl-L-homocysteine (EC 2.1.1.104; CAFFEOYL-COA-O-METHYLTRANSFERASE-RXN)
   enzyme: caffeoyl-CoA O-methyltransferase, encoded by Zm00030ab200700, Zm00030ab200710, Zm00030ab272170, Zm00030ab378090, Zm00030ab420150
2. feruloyl-CoA + 2-oxoglutarate + dioxygen => 6'-hydroxyferuloyl-CoA + succinate + CO2 (EC 1.14.11; RXN-12349)
   no enzyme is linked to this step in the database
3. 6'-hydroxyferuloyl-CoA => scopoletin + coenzyme A (RXN-12350; spontaneous)

Genes (5): Zm00030ab200700, Zm00030ab200710, Zm00030ab272170, Zm00030ab378090, Zm00030ab420150

Identifier: PWY-6792
Pathway class: Coumarins Biosynthesis
Linked pathways: (E)-caffeoyl-CoA -> phenylpropanoid biosynthesis
Evidence in the reference record: experimental
References: PMID 18547395

Summary (from the reference record of this pathway):
Scopoletin (7-hydroxy-6-methoxy coumarin) is a hydroxycoumarin. It is found in a number of plant species including Arabidopsis, cassava, sweet potato, sunflower, cotton and tobacco [PMID 19004461, 18547395]. Scopoletin is thought to be involved in plant defense responses. In tobacco, accumulation of scopoletin was shown to strongly correlate with tobacco mosaic virus-induced localized acquired resistance [PMID 12060240]. Scopoletin was indicated to have many pharmacological effects as well, such as antidepressant [PMID 20599906], anti-arthritic [PMID 21078410], anti-gastro-esophageal inflammatory [PMID 21163341], potential in ameliorate insulin resistance [PMID 20886413], and potential in treatment of hypertriglyceridemia [PMID 17786283]. In addition, it was also shown to have antitermite activity [PMID 20563628]. The biosynthesis pathway leading to scopoletin in plants is still largely unclear. Genetic and biochemical evidence in Arabidopsis supports that, in this plant, scopoletin is derived from feruloyl-CoA, not ferulate [PMID 18547395] as previously thought. A 2-oxoglutarate-dependent dioxygenase is responsible for the ortho-hydroxylation of feruloyl-CoA, an important branch point from lignin biosynthesis. Ortho-hydroxylation of the feruloyl-CoA aromatic ring is followed by trans-cis isomerization of the side chain, and subsequent lactonization to close the ring and yield scopoletin. The mechanism of the E-Z isomerization step in the biosynthesis of coumarins varies between genera or even species, for being either light-dependent photoisomerization or light-independent enzyme catalyzed isomerization [PMID 19004461]. It is not clear what mechanism is involved in the above depicted scopoletin biosynthesis pathway in Arabidopsis.
